Lipoprotein biosynthesis (diacylglyceryl transfer) in Sphingobium indicum UT26S

Class: Protein modification. Proteins placed by automatic annotation (unreviewed entries).

Member: phosphatidylglycerol--prolipoprotein diacylglyceryl transferase (EC 2.5.1.145). Genes: lgt (SJA_C1-15620, D4Z1B4)
  L-cysteinyl-[prolipoprotein] + a 1,2-diacyl-sn-glycero-3-phospho-(1'-sn-glycerol) = an S-1,2-diacyl-sn-glyceryl-L-cysteinyl-[prolipoprotein] + sn-glycerol 1-phosphate + H(+) [RHEA:56712]
